MapMan bin: Enzyme classification > EC_1 oxidoreductases > EC_1.2 oxidoreductase acting on aldehyde or oxo group of donor
Species: Zea mays
Database: MapMan bin assignment (PLAZA 5.0)
Identifier: 50.1.2
Parent bin: Enzyme classification > EC_1 oxidoreductases

Genes assigned to this bin (7):
LOC100191513, LOC100281700, LOC100284774, LOC100285809, LOC100382449, LOC103644157, Zm00001eb080840
